Acetoin degradation in Friedmanniella luteola

Class: Ketone degradation. Proteins placed by automatic annotation (unreviewed entries).

Other members. Genes: SAMN04488543_0411 (A0A1H1LSH6)
